1578165.6 (emmamglass/ProbioticsAndWomensHealth): D-Glutamine and D-glutamate metabolism
Organism: Mycobacteroides saopaulense
3 reactions and 4 genes.
The model file names no subsystems; reactions are grouped by the subsystem or pathway that their identifiers have in BiGG, VMH, KEGG or MetaCyc, so a group may be only a fragment of its pathway.
The model names genes by KEGG entries, such as ndk:I601_2734. These are probably homologs, not this organism's own genes.

reaction | equation | compartment | EC | gene rule | PMID
rxn02286_c: UDP-N-acetylmuramate:L-alanine ligase (ADP-forming) | UDP-MurNAc + ATP + L-Alanine => UDP-N-acetylmuramoyl-L-alanine + ADP + Phosphate + H+ | cytosol | 6.3.2.8 | ndk:I601_2734 or msao:MYCSP_08825 | -
rxn02008_c: UDP-N-acetylmuramoyl-L-alanine:D-glutamate ligase(ADP-forming) | D-Glutamate + UDP-N-acetylmuramoyl-L-alanine + ATP => UDP-N-acetylmuramoyl-L-alanyl-D-glutamate + ADP + Phosphate + H+ | cytosol | 6.3.2.9 | msao:MYCSP_08810 | -
rxn00193_c: Glutamate Racemase | L-Glutamate <=> D-Glutamate | cytosol | 5.1.1.3 | msao:MYCSP_06590 | -

Genes: ndk:I601_2734, msao:MYCSP_08825, msao:MYCSP_08810, msao:MYCSP_06590